UMP biosynthesis via de novo pathway in Candidatus Cryosericum septentrionale

Class: Pyrimidine metabolism. Proteins placed by automatic annotation (unreviewed entries).

Sub-pathway: (S)-dihydroorotate from bicarbonate
Step 2 of 3: aspartate carbamoyltransferase (EC 2.1.3.2). Genes: pyrB (SMC1_06340, A0A398DQS8)
  carbamoyl phosphate + L-aspartate = N-carbamoyl-L-aspartate + phosphate + H(+) [RHEA:20013]

Sub-pathway: UMP from orotate
Step 1 of 2: orotate phosphoribosyltransferase (EC 2.4.2.10). Genes: pyrE (SMC1_06310, A0A398DXB2)
  orotidine 5'-phosphate + diphosphate = orotate + 5-phospho-alpha-D-ribose 1-diphosphate [RHEA:10380]
Step 2 of 2: orotidine-5'-phosphate decarboxylase (EC 4.1.1.23). Genes: pyrF (SMC1_06325, A0A398DNI9)
  orotidine 5'-phosphate + H(+) = UMP + CO2 [RHEA:11596]

Not placed at a step:
Member. Genes: pyrD (SMC1_07035, A0A398DWG9), pyrD (SMC1_06315, A0A398DWK8)
  (S)-dihydroorotate + A = orotate + AH2 [RHEA:18073]
